# Galactose metabolism - Acidianus brierleyi
KEGG pathway abri00052
Organism: Acidianus brierleyi (Prokaryotes > Archaea > Thermoproteota > Acidianus)
Derived from the reference map by orthology, which does not show that the pathway is active here.
Only part of this genome's gene assignments is listed here.
Class: Metabolism > Carbohydrate metabolism

Reactions:
D-Galactose <=> alpha-D-Galactose (R10619, EC 5.1.3.3). Catalysed by aldose 1-epimerase: DFR85_02365.
D-Galactonate => 2-Dehydro-3-deoxy-D-galactonate. D-Galactonate <=> 2-Dehydro-3-deoxy-D-galactonate + H2O (R03033, EC 4.2.1.6). Catalysed by galactonate dehydratase: dgoD (DFR85_12670).
2-Dehydro-3-deoxy-D-galactonate => 2-Dehydro-3-deoxy-6-phospho-D-galactonate. ATP + 2-Dehydro-3-deoxy-D-galactonate <=> ADP + 2-Dehydro-3-deoxy-6-phospho-D-galactonate (R03387, EC 2.7.1.178). Catalysed by 2-dehydro-3-deoxyglucono/galactono-kinase: DFR85_14745.
D-Galactose => D-Galactono-1,5-lactone. D-Galactose + NADP+ <=> D-Galactono-1,5-lactone + NADPH + H+ (R01096, EC 1.1.1.359). Catalysed by aldose 1-dehydrogenase [NAD(P)+]: DFR85_11645.
D-Galactose => D-Galactono-1,5-lactone. D-Galactose + NAD+ <=> D-Galactono-1,5-lactone + NADH + H+ (R08544, EC 1.1.1.359). Catalysed by aldose 1-dehydrogenase [NAD(P)+]: DFR85_11645.
Sucrose => D-Glucose + D-Fructose. Sucrose + H2O <=> D-Fructose + D-Glucose (R00801, EC 3.2.1.20). Catalysed by alpha-glucosidase: DFR85_04190.
